MapMan bin: Cell cycle organisation > DNA replication > telomere replication > telomerase ribonucleoprotein complex
Species: Beta vulgaris
Database: MapMan bin assignment (PLAZA 5.0)
Identifier: 13.2.5.1
Parent bin: Cell cycle organisation > DNA replication > telomere replication
Child terms with annotated genes: Cell cycle organisation > DNA replication > telomere replication > telomerase ribonucleoprotein complex > reverse transcriptase protein component TERT (1); Cell cycle organisation > DNA replication > telomere replication > telomerase ribonucleoprotein complex > associated component POT (1); Cell cycle organisation > DNA replication > telomere replication > telomerase ribonucleoprotein complex > associated TERT:POT-interacting component ARM (1)

Cell cycle organisation > DNA replication > telomere replication > telomerase ribonucleoprotein complex > reverse transcriptase protein component TERT (1):
EL10Ac1g02254

Cell cycle organisation > DNA replication > telomere replication > telomerase ribonucleoprotein complex > associated component POT (1):
EL10Ac4g08358

Cell cycle organisation > DNA replication > telomere replication > telomerase ribonucleoprotein complex > associated TERT:POT-interacting component ARM (1):
EL10Ac9g21824
